geranyl diphosphate biosynthesis

Organism: Zostera marina
Source: ZmarinaCyc enzyme list, placed on PMN pathways by enzyme name (computationally predicted pathway/genome database)

Reaction steps:
1. prenyl diphosphate + 3-methylbut-3-en-1-yl diphosphate => geranyl diphosphate + diphosphate (EC 2.5.1.1; GPPSYN-RXN)
   enzyme: geranyl diphosphate synthase, encoded by Zosma02g03280, Zosma04g02050

Genes (2): Zosma02g03280, Zosma04g02050

Identifier: PWY-5122
Synonyms: GPP biosynthesis
Pathway class: All-trans Polyprenyl Diphosphate Biosynthesis
Linked pathways: 3-methylbut-3-en-1-yl diphosphate -> methylerythritol phosphate pathway I
Evidence in the reference record: experimental

Summary (from the reference record of this pathway):
General Information: geranyl diphosphate (geranyl pyrophosphate, GPP) is the universal precursor of several classes of compounds, including the monoterpenes, a diverse group of compounds crucial for numerous biological roles. In plants monoterpenes are involved in defence against herbivores and pathogens, allelopathic interactions and pollination. Monoterpenes are also amongst the most important constituents of flavorings and fragrances for human consumption and can serve as therapeutic agents in human medicine (for review see [PMID 11069698]). GPP is produced by geranyl pyrophosphate synthases which catalyze the condensation of 3-methylbut-3-en-1-yl diphosphate (isopentenyl pyrophosphate, IPP) with prenyl diphosphate (dimethylallyl pyrophosphate, DMAPP) following a head-to-tail mechanism. In plants GPP is synthesized in plastids; IPP and DMAPP originate from the methylerythritol phosphate pathway I.
